Porphyrin metabolism - Leptosomus discolor (cuckoo roller)
KEGG pathway ldi00860
Organism: Leptosomus discolor (cuckoo roller) (Eukaryotes > Animals > Birds > other Telluraves)
Projected from a reference pathway through KEGG orthologs, so not all of it need apply to this organism.
Class: Metabolism > Metabolism of cofactors and vitamins

[Heme biosynthesis, plants and bacteria, glutamate => heme (module M00121, partly present)]
1) L-Glutamate => L-Glutamyl-tRNA(Glu). tRNA(Glu) + L-Glutamate + ATP <=> L-Glutamyl-tRNA(Glu) + Diphosphate + AMP (R05578, EC 6.1.1.17). Catalysed by glutamyl-tRNA synthetase: EARS2 (104340094); bifunctional glutamyl/prolyl-tRNA synthetase: EPRS1 (104355118).
2) L-Glutamyl-tRNA(Glu) => (S)-4-Amino-5-oxopentanoate. Reaction R04109. No gene is listed for this step.
3) (S)-4-Amino-5-oxopentanoate => 5-Aminolevulinate. Reaction R02272. No gene is listed for this step.
4) 5-Aminolevulinate => Porphobilinogen. 2 5-Aminolevulinate <=> Porphobilinogen + 2 H2O (R00036, EC 4.2.1.24). Catalysed by porphobilinogen synthase: ALAD (104339876).
5) Porphobilinogen => Hydroxymethylbilane. 4 Porphobilinogen + H2O <=> Hydroxymethylbilane + 4 Ammonia (R00084, EC 2.5.1.61). Catalysed by hydroxymethylbilane synthase: HMBS (104340639).
6) Hydroxymethylbilane => Uroporphyrinogen III. Hydroxymethylbilane <=> Uroporphyrinogen III + H2O (R03165, EC 4.2.1.75). Catalysed by uroporphyrinogen-III synthase: UROS (104355085).
7) Uroporphyrinogen III => Coproporphyrinogen III. Uroporphyrinogen III <=> Coproporphyrinogen III + 4 CO2 (R03197, EC 4.1.1.37). Catalysed by uroporphyrinogen decarboxylase: UROD (104354998).
8) Coproporphyrinogen III => Protoporphyrinogen IX. Coproporphyrinogen III + Oxygen <=> Protoporphyrinogen IX + 2 CO2 + 2 H2O (R03220, EC 1.3.3.3). Catalysed by coproporphyrinogen III oxidase: CPOX (104355082).
9) Protoporphyrinogen IX => Protoporphyrin. Reaction R03222 or R09489 or R12605. No gene is listed for this step.
10) Protoporphyrin => Heme. Protoporphyrin + Fe2+ <=> Heme + 2 H+ (R00310, EC 4.98.1.1). Catalysed by protoporphyrin/coproporphyrin ferrochelatase: FECH (104348538).

[Further reactions]
* Cob(II)yrinate a,c diamide => Adenosyl cobyrinate a,c diamide. 2 ATP + 2 Cob(II)yrinate a,c diamide + [Reduced NADPH---hemoprotein reductase] <=> 2 Triphosphate + 2 Adenosyl cobyrinate a,c diamide + [Oxidized NADPH---hemoprotein reductase] (R12184, EC 2.5.1.17). Catalysed by cob(I)alamin adenosyltransferase: MMAB (104350265).
* Coproporphyrin III => Fe-coproporphyrin III. Fe-coproporphyrin III + 2 H+ <=> Coproporphyrin III + Fe2+ (R11329, EC 4.99.1.9). Catalysed by protoporphyrin/coproporphyrin ferrochelatase: FECH.
* Glycine => 5-Aminolevulinate. Succinyl-CoA + Glycine <=> 5-Aminolevulinate + CoA + CO2 (R00830, EC 2.3.1.37). Catalysed by 5-aminolevulinate synthase: ALAS1 (104340482).
* Cob(I)yrinate a,c diamide => Adenosyl cobyrinate a,c diamide. Cob(I)yrinate a,c diamide + ATP <=> Adenosyl cobyrinate a,c diamide + Triphosphate (R05220, EC 2.5.1.17). Catalysed by cob(I)alamin adenosyltransferase: MMAB.
* Uroporphyrinogen I => Coproporphyrinogen I. Uroporphyrinogen I <=> Coproporphyrinogen I + 4 CO2 (R04972, EC 4.1.1.37). Catalysed by uroporphyrinogen decarboxylase: UROD.
* Heme <=> Biliverdin + Fe2+. Heme + 3 [Reduced NADPH---hemoprotein reductase] + 3 Oxygen <=> Biliverdin + CO + Fe2+ + 3 [Oxidized NADPH---hemoprotein reductase] + 3 H2O (R00311, EC 1.14.14.18). Catalysed by heme oxygenase 1: HMOX1 (104342743); heme oxygenase 2: HMOX2 (104347422).
* Fe2+ => Fe3+. Oxygen + 4 Fe2+ + 4 H+ <=> 4 Fe3+ + 2 H2O (R00078, EC 1.16.3.1). Catalysed by ferritin heavy chain: FTH1 (104341412); ceruloplasmin: CP (104343044); hephaestin: HEPH (104343283), HEPHL1 (104354046); frataxin: FXN (104341447).
* Biliverdin => Bilirubin. Bilirubin + NAD+ <=> Biliverdin + NADH + H+ (R02391, EC 1.3.1.24). Catalysed by biliverdin reductase: BLVRA (104348874).
* Bilirubin => Bilirubin beta-diglucuronide. 2 UDP-glucuronate + Bilirubin <=> 2 UDP + Bilirubin beta-diglucuronide (R02389, EC 2.4.1.17). Catalysed by glucuronosyltransferase: 104345904, 104345905, 104347211, 104347214, 104352703, UGT2A2 (104345263).
* Bilirubin beta-diglucuronide => D-Urobilinogen. Bilirubin beta-diglucuronide + 2 H2O + 3 Reduced acceptor <=> D-Urobilinogen + 2 D-Glucuronate + 3 Acceptor (R04979, EC 3.2.1.31). Catalysed by beta-glucuronidase: 104351502.
* Biliverdin => Bilirubin. Bilirubin + NADP+ <=> Biliverdin + NADPH + H+ (R02393, EC 1.3.1.24). Catalysed by biliverdin reductase: BLVRA.
* Heme => Cytochrome c. Cytochrome c <=> Apocytochrome c + Heme (R02480, EC 4.4.1.17). Catalysed by cytochrome c heme-lyase: HCCS (104343408).
* Heme => Heme O. Heme + H2O + trans,trans-Farnesyl diphosphate <=> Heme O + Diphosphate (R07411, EC 2.5.1.141). Catalysed by heme o synthase: 104348737.
* Heme O => Heme A. Heme O + H2O + 2 Acceptor <=> Heme A + 2 Reduced acceptor (R07412, EC 1.17.99.9). Catalysed by heme a synthase: COX15 (104340858).
* Cob(I)alamin => Cobamide coenzyme. ATP + Cob(I)alamin <=> Triphosphate + Cobamide coenzyme (R01492, EC 2.5.1.17). Catalysed by cob(I)alamin adenosyltransferase: MMAB.
* Cobinamide => Adenosyl cobinamide. ATP + Cobinamide <=> Triphosphate + Adenosyl cobinamide (R07268, EC 2.5.1.17). Catalysed by cob(I)alamin adenosyltransferase: MMAB.
